MapMan bin: RNA processing > RNA modification > mRNA methylation
Species: Sequoiadendron giganteum
Database: MapMan bin assignment (PLAZA 5.0)
Identifier: 16.5.8
Parent bin: RNA processing > RNA modification
Child terms with annotated genes: RNA processing > RNA modification > mRNA methylation > adenosine N6-methylation (9); RNA processing > RNA modification > mRNA methylation > N6-methyladenosine methylation reading (5); RNA processing > RNA modification > mRNA methylation > N6-methylated AMP degradation (1)

RNA processing > RNA modification > mRNA methylation > adenosine N6-methylation (9):
SEGI_03524, SEGI_05717, SEGI_08495, SEGI_16406, SEGI_22283, SEGI_26780, SEGI_30084, SEGI_31043, SEGI_34823

RNA processing > RNA modification > mRNA methylation > N6-methyladenosine methylation reading (5):
SEGI_05599, SEGI_07543, SEGI_12992, SEGI_19634, SEGI_19777

RNA processing > RNA modification > mRNA methylation > N6-methylated AMP degradation (1):
SEGI_12484
